# M569_17214 targets

Organism: Genlisea aurea
Source: PlantRegMap
Method: promoter scan with the factor's binding motif, no further support

Genes with the motif in their promoter (274):
M569_00088, M569_00167, M569_00192, M569_00197, M569_00221, M569_00241, M569_00277, M569_00287, M569_00305, M569_00363, M569_00388, M569_00402, M569_00448, M569_00469, M569_00478, M569_00582, M569_00718, M569_00739, M569_00758, M569_00768, M569_00850, M569_00918, M569_00937, M569_00978, M569_00998,
M569_01012, M569_01067, M569_01070, M569_01082, M569_01223, M569_01237, M569_01394, M569_01664, M569_01768, M569_01775, M569_01882, M569_01953, M569_01992, M569_02083, M569_02084, M569_02161, M569_02328, M569_02483, M569_02563, M569_02616, M569_02646, M569_02708, M569_02766, M569_02833, M569_02835,
M569_02943, M569_03021, M569_03034, M569_03036, M569_03040, M569_03054, M569_03055, M569_03077, M569_03137, M569_03161, M569_03162, M569_03178, M569_03187, M569_03217, M569_03303, M569_03435, M569_03479, M569_03607, M569_03714, M569_03722, M569_03761, M569_03772, M569_03839, M569_03870, M569_03914,
M569_03996, M569_04016, M569_04058, M569_04096, M569_04112, M569_04118, M569_04209, M569_04285, M569_04376, M569_04485, M569_04577, M569_04618, M569_04826, M569_04854, M569_05130, M569_05239, M569_05318, M569_05324, M569_05536, M569_05598, M569_05730, M569_05897, M569_06012, M569_06166, M569_06222,
M569_06243, M569_06357, M569_06555, M569_06604, M569_06606, M569_06623, M569_06631, M569_06879, M569_06895, M569_06902, M569_06947, M569_07047, M569_07213, M569_07336, M569_07370, M569_07383, M569_07397, M569_07608, M569_07640, M569_07698, M569_07767, M569_07832, M569_07979, M569_07980, M569_08010,
M569_08016, M569_08056, M569_08145, M569_08163, M569_08446, M569_08479, M569_08480, M569_08528, M569_08634, M569_08717, M569_08761, M569_08830, M569_08912, M569_09001, M569_09047, M569_09113, M569_09248, M569_09259, M569_09261, M569_09345, M569_09367, M569_09503, M569_09535, M569_09716, M569_09780,
M569_09792, M569_09801, M569_09875, M569_09985, M569_10046, M569_10056, M569_10057, M569_10226, M569_10241, M569_10253, M569_10255, M569_10270, M569_10332, M569_10378, M569_10393, M569_10493, M569_10497, M569_10568, M569_10586, M569_10751, M569_10793, M569_10837, M569_10854, M569_10868, M569_10982,
M569_11012, M569_11083, M569_11302, M569_11334, M569_11417, M569_11651, M569_11889, M569_11891, M569_11918, M569_11940, M569_12224, M569_12244, M569_12326, M569_12354, M569_12359, M569_12649, M569_12725, M569_12727, M569_12781, M569_12791, M569_12846, M569_12849, M569_12862, M569_12887, M569_12918,
M569_13148, M569_13179, M569_13261, M569_13268, M569_13281, M569_13288, M569_13315, M569_13382, M569_13387, M569_13597, M569_13725, M569_13897, M569_13905, M569_14074, M569_14116, M569_14152, M569_14160, M569_14222, M569_14266, M569_14277, M569_14323, M569_14579, M569_14627, M569_14668, M569_14703,
M569_14704, M569_14922, M569_14923, M569_14957, M569_15033, M569_15054, M569_15136, M569_15188, M569_15233, M569_15284, M569_15290, M569_15291, M569_15373, M569_15482, M569_15491, M569_15496, M569_15542, M569_15743, M569_15822, M569_15852, M569_16009, M569_16040, M569_16070, M569_16215, M569_16216,
M569_16238, M569_16341, M569_16503, M569_16718, M569_16746, M569_16783, M569_16784, M569_16880, M569_16954, M569_16981, M569_16999, M569_17029, M569_17259, M569_17274, M569_17301, M569_17341, M569_17358, M569_17415, M569_17424, M569_17434, M569_17604, M569_17657, M569_17672, M569_17752
